A KEGG organism pathway
Organism: Babesia microti (Eukaryotes > Protists > Alveolates > Apicomplexans)
Derived from the reference map by orthology, which does not show that the pathway is active here.

Genes
  BMR1_03g01340: ubiquitin C [K04551]
  BmR1_04g06925: small subunit ribosomal protein S27Ae [K02977]
  BMR1_03g01940: ubiquitin-activating enzyme E1 [K03178; EC 6.2.1.45]
  BmR1_04g07980: ubiquitin activating enzyme (E1) subunit Aos1, putative (AOS1) [K10684; EC 6.2.1.45]
  BMR1_02g00135: ubiquitin-like 1-activating enzyme E1 B [K10685; EC 6.2.1.45]
  BMR1_01G02400: Ubiquitin-conjugating enzyme [K10573; EC 2.3.2.23]
  BmR1_04g09950: Ubiquitin-conjugating enzyme [K10574; EC 2.3.2.23]
  BMR1_01G01790: ubiquitin-conjugating enzyme E2 D/E [K06689; EC 2.3.2.23]
  BMR1_03g03855: ubiquitin-conjugating enzyme E2 H [K10576; EC 2.3.2.23]
  BMR1_01G01445: ubiquitin-conjugating enzyme E2 I [K10577]
  BMR1_03g03530: ubiquitin-conjugating enzyme (huntingtin interacting protein 2) [K04649; EC 2.3.2.23]
  BMR1_01G01205: ubiquitin-conjugating enzyme E2 N [K10580; EC 2.3.2.23]
  BMR1_02g02840: peptidyl-prolyl cis-trans isomerase-like 2 [K10598; EC 5.2.1.8]
  BMR1_03g04257: WD domain G-beta repeat [K10599; EC 2.3.2.27]
  BMR1_03g01120: E3 ubiquitin-protein ligase synoviolin [K10601; EC 2.3.2.27]
  BmR1_04g06125: RING-box protein 1 [K03868; EC 2.3.2.32]
  BmR1_04g07555: S-phase kinase-associated protein 1 [K03094]
  BmR1_04g05380: Cullin family [K10609]
  BMR1_02g00665: DNA damage-binding protein 1 [K10610]

The pathway described above: Ubiquitin mediated proteolysis - Babesia microti
KEGG pathway bmic04120
Class: Genetic Information Processing > Folding, sorting and degradation
